1-deoxy-D-xylulose 5-phosphate biosynthesis in Cohnella lupini

Class: Metabolic intermediate biosynthesis. Proteins placed by automatic annotation (unreviewed entries).

Sub-pathway: 1-deoxy-D-xylulose 5-phosphate from D-glyceraldehyde 3-phosphate and pyruvate
Step 1 of 1: 1-deoxy-D-xylulose-5-phosphate synthase (EC 2.2.1.7). Genes: dxs (DFP95_10573, A0A3D9IIV9)
  D-glyceraldehyde 3-phosphate + pyruvate + H(+) = 1-deoxy-D-xylulose 5-phosphate + CO2 [RHEA:12605]
